Gluconeogenesis in Penicillium roqueforti FM164

Class: Carbohydrate biosynthesis. Proteins placed by automatic annotation (unreviewed entries).

Member: pyruvate, water dikinase (EC 2.7.9.2). Genes: ppsA (PROQFM164_S02g000509, W6Q233)
  pyruvate + ATP + H2O = phosphoenolpyruvate + AMP + phosphate + 2 H(+) [RHEA:11364]
Member: triose-phosphate isomerase (EC 5.3.1.1). Genes: PROQFM164_S01g001326 (W6PUF3), tpiA (PROQFM164_S02g001168, W6Q356)
  D-glyceraldehyde 3-phosphate = dihydroxyacetone phosphate [RHEA:18585]
Member: phosphoenolpyruvate carboxykinase (ATP) (EC 4.1.1.49). Genes: acuF (PROQFM164_S04g000065, W6QLU5)
  oxaloacetate + ATP = phosphoenolpyruvate + ADP + CO2 [RHEA:18617]
Member: pyruvate carboxylase (EC 6.4.1.1). Genes: pyc (PROQFM164_S01g000682, W6PRQ3)
  hydrogencarbonate + pyruvate + ATP = oxaloacetate + ADP + phosphate + H(+) [RHEA:20844]
